Organism: Sequoiadendron giganteum
Source: MapMan bin assignment (PLAZA 5.0)

Component NdhB (1):
SEGI_37255

Component NdhE (1):
SEGI_22361

MapMan bin: Photosynthesis > photophosphorylation > chlororespiration > NADH dehydrogenase-like (NDH) complex > membrane subcomplex M
Identifier: 1.1.8.1.1
Parent bin: Photosynthesis > photophosphorylation > chlororespiration > NADH dehydrogenase-like (NDH) complex
Child terms with annotated genes: Photosynthesis > photophosphorylation > chlororespiration > NADH dehydrogenase-like (NDH) complex > membrane subcomplex M > component NdhB (1); Photosynthesis > photophosphorylation > chlororespiration > NADH dehydrogenase-like (NDH) complex > membrane subcomplex M > component NdhE (1)
